Phagosome - Pseudopodoces humilis (Tibetan ground-tit)
KEGG pathway phi04145
Organism: Pseudopodoces humilis (Tibetan ground-tit) (Eukaryotes > Animals > Birds > Passeriformes)
Genes are placed on KEGG's reference pathway by orthology. The organism may not use every step.
Class: Cellular Processes > Transport and catabolism

Phagocytosis is the process of taking in relatively large particles by a cell, and is a central mechanism in the tissue remodeling, inflammation, and defense against infectious agents. A phagosome is formed when the specific receptors on the phagocyte surface recognize ligands on the particle surface. After formation, nascent phagosomes progressively acquire digestive characteristics. This maturation of phagosomes involves regulated interaction with the other membrane organelles, including recycling endosomes, late endosomes and lysosomes. The fusion of phagosomes and lysosomes releases toxic products that kill most bacteria and degrade them into fragments. However, some bacteria have strategies to escape the bactericidal mechanisms associated with phagocytosis and survive within host phagocytes.

Interactions and regulation (reference wiring, genes placed by orthology)
* The complex of EEA1 + RAB5A/RAB5B/RAB5C binds PIK3C3.
* The complex of DYNC1H1 group (DYNC1H1, DYNC2H1, DYNC1I2, DYNC1I1, DYNC1LI2, DYNC1LI1) + RAB7A/RAB7B + RILP binds the complex of TUBA1B group (TUBA1B, TUBAL3, TUBA8, 102101979 [TUBA], 102102778 [TUBA], 102103785 [TUBA], 102103964 [TUBA], 102114428 [TUBA]) + TUBB1 group (TUBB1, TUBB6, TUBB3, TUBB4B, LOC102111643, LOC102112119).
* TUBA1B group binds TUBB1 group.

Genes
* PIK3C3 (102104229): phosphatidylinositol 3-kinase catalytic subunit type 3 isoform X2 [K00914; EC 2.7.1.137]
* PIKFYVE (102112726): 1-phosphatidylinositol 3-phosphate 5-kinase isoform X1 [K00921; EC 2.7.1.150]
* PIK3CA (102099156): phosphatidylinositol 4,5-bisphosphate 3-kinase catalytic subunit alpha isoform [K00922; EC 2.7.1.153]
* PIK3CD (102103635): phosphatidylinositol 4,5-bisphosphate 3-kinase catalytic subunit delta isoform [K00922; EC 2.7.1.153]
* PIK3CB (102106643): phosphatidylinositol 4,5-bisphosphate 3-kinase catalytic subunit beta isoform [K00922; EC 2.7.1.153]
* 102101964: intestinal-type alkaline phosphatase-like [K01077; EC 3.1.3.1]
* 102102136: LOW QUALITY PROTEIN: intestinal-type alkaline phosphatase [K01077; EC 3.1.3.1]
* ALPL (102107329): alkaline phosphatase, tissue-nonspecific isozyme [K01077; EC 3.1.3.1]
* 102102775: mast cell protease 1A-like [K01319; EC 3.4.21.20]
* 102112651: cathepsin G-like [K01319; EC 3.4.21.20]
* CTSB (102102206): cathepsin B [K01363; EC 3.4.22.1]
* CTSL (102099328): cathepsin L1 [K01365; EC 3.4.22.15]
* CTSS (102107924): cathepsin S [K01368; EC 3.4.22.27]
* CTSK (102102166): cathepsin K [K01371; EC 3.4.22.38]
* 102106589: cathepsin D-like [K01379; EC 3.4.23.5]
* CTSD (102113116): cathepsin D [K01379; EC 3.4.23.5]
* MMP9 (102112681): matrix metalloproteinase-9 [K01403; EC 3.4.24.35]
* DNM1 (102105319): dynamin-1 isoform X1 [K01528; EC 3.6.5.5]
* DNM3 (102111288): dynamin-3 isoform X2 [K01528; EC 3.6.5.5]
* ATP6V1H (102106726): V-type proton ATPase subunit H [K02144]
* ATP6V1A (102103005): V-type proton ATPase catalytic subunit A [K02145; EC 7.1.2.2]
* 102106908: V-type proton ATPase catalytic subunit A-like [K02145; EC 7.1.2.2]
* ATP6V0D2 (102102233): V-type proton ATPase subunit d 2 [K02146]
* ATP6V0D1 (102111531): V-type proton ATPase subunit d 1 isoform X3 [K02146]
* ATP6V1B2 (102106704): V-type proton ATPase subunit B, brain isoform [K02147]
* ATP6V1B1 (102109868): V-type proton ATPase subunit B, kidney isoform [K02147]
* ATP6V1C2 (102104517): V-type proton ATPase subunit C 2 isoform X1 [K02148]
* ATP6V1C1 (102105167): V-type proton ATPase subunit C 1 [K02148]
* ATP6V1D (102105054): V-type proton ATPase subunit D [K02149]
* ATP6V1E1 (102106830): V-type proton ATPase subunit E 1 [K02150]
* ATP6V1F (102108056): V-type proton ATPase subunit F [K02151]
* ATP6V1G1 (102100313): V-type proton ATPase subunit G 1 [K02152]
* ATP6V1G3 (102108502): V-type proton ATPase subunit G 3 [K02152]
* ATP6V0E2 (102111142): V-type H+-transporting ATPase subunit e [K02153]
* ATP6V0E1 (102113992): V-type proton ATPase subunit e 1 [K02153]
* ATP6V0A4 (102100193): V-type proton ATPase 116 kDa subunit a isoform 4 [K02154]
* ATP6V0A1 (102102158): V-type proton ATPase 116 kDa subunit a isoform 1 isoform X1 [K02154]
* TCIRG1 (102103818): V-type proton ATPase 116 kDa subunit a isoform 3 [K02154]
* ATP6V0A2 (102107361): V-type proton ATPase 116 kDa subunit a isoform 2 [K02154]
* ATP6V0C (102112240): V-type proton ATPase 16 kDa proteolipid subunit [K02155]
* PIK3R2 (102106897): phosphatidylinositol 3-kinase regulatory subunit beta [K02649]
* PIK3R3 (102112482): phosphatidylinositol 3-kinase regulatory subunit gamma isoform X2 [K02649]
* PIK3R1 (102114750): phosphatidylinositol 3-kinase regulatory subunit alpha isoform X1 [K02649]
* ATP6V0B (102106106): V-type proton ATPase 21 kDa proteolipid subunit [K03661]
* 102099134: V-type H+-transporting ATPase S1 subunit [K03662]
* C3 (102102912): complement C3 isoform X1 [K03990]
* CR1 (102102097): complement receptor type 1 [K04011]
* RAC1 (102111634): ras-related C3 botulinum toxin substrate 1 [K04392]
* DCTN1 (102108007): dynactin subunit 1 isoform X1 [K04648]
* THBS2 (102105229): thrombospondin-2 [K04659]
* COMP (102107320): cartilage oligomeric matrix protein isoform X2 [K04659]
* THBS3 (102111962): thrombospondin-3 [K04659]
* THBS4 (102113828): thrombospondin-4 [K04659]
* CFTR (102114534): cystic fibrosis transmembrane conductance regulator [K05031; EC 5.6.1.6]
* LOC102107584 (102107584): toll-like receptor 1 [K05398]
* 102109093: antigen peptide transporter 1-like [K05653; EC 7.4.2.14]
* 102108912: antigen peptide transporter 2-like isoform X1 [K05654; EC 7.4.2.14]
* ACTB (102106742): actin, cytoplasmic 1 [K05692]
* 102110255: actin, cytoplasmic type 5 [K05692]
* ACTG1 (102111224): actin, cytoplasmic 2 [K05692]
* ITGB1 (102112472): integrin beta-1 isoform X2 [K05719]
* SYK (102109009): tyrosine-protein kinase SYK [K05855; EC 2.7.10.2]
* CD36 (102111827): platelet glycoprotein 4 [K06259]
* ITGB2 (102111289): integrin beta-2 [K06464]
* ITGA2 (102108289): LOW QUALITY PROTEIN: integrin alpha-2 [K06481]
* ITGA5 (102111964): integrin alpha-5 [K06484]
* ITGAV (102112204): integrin alpha-V [K06487]
* ITGB3 (102114571): integrin beta-3 [K06493]
* CD63 (102109934): CD63 antigen [K06497]
* LAMP1 (102111126): lysosome-associated membrane glycoprotein 1 [K06528]
* LAMP2 (102113195): lysosome-associated membrane glycoprotein 2 isoform X2 [K06528]
* MRC2 (102100639): C-type mannose receptor 2 isoform X1 [K06560]
* PLA2R1 (102104694): secretory phospholipase A2 receptor [K06560]
* LOC102105663 (102105663): macrophage mannose receptor 1-like isoform X1 [K06560]
* LOC102105848 (102105848): macrophage mannose receptor 1-like isoform X1 [K06560]
* LOC102106849 (102106849): macrophage mannose receptor 1-like isoform X1 [K06560]
* LOC102107034 (102107034): macrophage mannose receptor 1-like [K06560]
* LOC102107218 (102107218): macrophage mannose receptor 1 [K06560]
* 102112151: hepatic lectin-like [K06563]
* ITGB5 (102106421): integrin beta-5 [K06588]
* 102111855: class II histocompatibility antigen, B-L beta chain-like [K06752]
* 102099602: uncharacterized protein LOC102099602 [K06856]
* 102099978: uncharacterized protein LOC102099978 [K06856]
* 102107391: Ig mu heavy chain disease protein-like [K06856]
* SEC61G (102101148): protein transport protein Sec61 subunit gamma isoform X1 [K07342]
* 102101979: tubulin alpha-8 chain [K07374]
* TUBA1B (102102341): tubulin alpha-1A chain isoform X1 [K07374]
* 102102778: tubulin alpha-1C chain [K07374]
* 102103785: tubulin alpha-5 chain [K07374]
* 102103964: tubulin alpha-4A chain [K07374]
* TUBAL3 (102105884): tubulin alpha chain-like 3 [K07374]
* TUBA8 (102110798): tubulin alpha-8 chain [K07374]
* 102114428: tubulin alpha-3 chain-like [K07374]
* TUBB1 (102103249): tubulin beta-1 chain isoform X1 [K07375]
* TUBB6 (102108733): tubulin beta-6 chain isoform X1 [K07375]
* TUBB3 (102111045): tubulin beta-3 chain [K07375]
* LOC102111643 (102111643): tubulin beta-2 chain [K07375]
* LOC102112119 (102112119): tubulin beta-1 chain [K07375]
* TUBB4B (102114003): tubulin beta-4B chain isoform X2 [K07375]
* TUBB3 (102114153): tubulin beta-7 chain [K07375]
* RAC2 (102106942): ras-related C3 botulinum toxin substrate 2 [K07860]
* RAB27A (102113248): ras-related protein Rab-27A [K07885]
* RAB5A (102107036): ras-related protein Rab-5A [K07887]
* RAB5B (102100332): ras-related protein Rab-5B [K07888]
* RAB5C (102100820): ras-related protein Rab-5C [K07889]
* RAB7A (102111705): ras-related protein Rab-7a [K07897; EC 3.6.5.2]
* RAB7B (102104479): ras-related protein Rab-7b isoform X1 [K07898]
* CYBA (102100453): cytochrome b-245 light chain [K08009]
* NCF2 (102102904): neutrophil cytosol factor 2 isoform X1 [K08010]
* NCF1 (102099699): neutrophil cytosol factor 1 [K08011]
* NCF4 (102105141): neutrophil cytosol factor 4 [K08012]
* CANX (102109297): calnexin [K08054]
* CALR (102108188): calreticulin [K08057]
* PIK3R4 (102100776): phosphoinositide 3-kinase regulatory subunit 4 [K08333; EC 2.7.11.1]
* BECN1 (102104305): beclin-1 [K08334]
* ATG12 (102110914): ubiquitin-like protein ATG12 [K08336]
* ATG7 (102107634): ubiquitin-like modifier-activating enzyme ATG7 [K08337]
* ATG5 (102112721): autophagy protein 5 isoform X3 [K08339]
* GABARAPL2 (102107990): gamma-aminobutyric acid receptor-associated protein-like 2 [K08341]
* GABARAP (102114461): gamma-aminobutyric acid receptor-associated protein [K08341]
* GABARAPL1 (102114705): gamma-aminobutyric acid receptor-associated protein-like 1 [K08341]
* ATG4C (102099386): cysteine protease ATG4C [K08342; EC 3.4.22.-]
* ATG4A (102103393): cysteine protease ATG4A isoform X2 [K08342; EC 3.4.22.-]
* ATG4B (102105263): cysteine protease ATG4B [K08342; EC 3.4.22.-]
* 102107576: cysteine protease ATG4D [K08342; EC 3.4.22.-]
* ATG3 (102113186): ubiquitin-like-conjugating enzyme ATG3 [K08343]
* STX7 (102100110): syntaxin-7 [K08488]
* STX18 (102104256): syntaxin-18 isoform X1 [K08492]
* SNAP23 (102107661): synaptosomal-associated protein 23 [K08508]
* VAMP7 (102100369): vesicle-associated membrane protein 7 [K08515]
* SEC22B (102109313): vesicle-trafficking protein SEC22b [K08517]
* SEC61B (102103353): protein transport protein Sec61 subunit beta [K09481]
* COLEC12 (102108490): collectin-12 [K10062]
* COLEC11 (102108505): collectin-11 isoform X2 [K10066]
* LOC102107349 (102107349): pulmonary surfactant-associated protein A-like [K10067]
* LOC102107533 (102107533): pulmonary surfactant-associated protein A-like [K10067]
* M6PR (102111042): cation-dependent mannose-6-phosphate receptor [K10089]
* 102104379: toll-like receptor 2 type-1 [K10159]
* TLR2 (102104560): toll-like receptor 2 [K10159]
* TLR4 (102101350): toll-like receptor 4 [K10160]
* LOC102107761 (102107761): toll-like receptor 6 [K10169]
* DYNC1H1 (102112345): cytoplasmic dynein 1 heavy chain 1 [K10413]
* DYNC2H1 (102111975): cytoplasmic dynein 2 heavy chain 1 [K10414]
* DYNC1I2 (102100116): cytoplasmic dynein 1 intermediate chain 2 [K10415]
* DYNC1I1 (102101577): cytoplasmic dynein 1 intermediate chain 1 isoform X3 [K10415]
* DYNC1LI2 (102110545): cytoplasmic dynein 1 light intermediate chain 2 [K10416]
* DYNC1LI1 (102113046): cytoplasmic dynein 1 light intermediate chain 1 [K10416]
* DYNC2LI1 (102108811): cytoplasmic dynein 2 light intermediate chain 1 isoform X1 [K10417]
* 102110775: dynein light chain 1, cytoplasmic [K10418]
* DYNLL2 (102110976): dynein light chain 2, cytoplasmic isoform X1 [K10418]
* DYNLRB1 (102099732): dynein light chain roadblock-type 1 isoform X2 [K10419]
* DYNLT3 (102103898): dynein light chain Tctex-type 1/3 [K10420]
* DYNLT1 (102113664): dynein light chain Tctex-type 1/3 [K10420]
* DCTN2 (102105771): dynactin subunit 2 isoform X3 [K10424]
* DCTN3 (102110163): dynactin subunit 3 [K10425]
* DCTN4 (102113439): dynactin subunit 4 [K10426]
* DCTN5 (102105862): dynactin subunit 5 [K10427]
* DCTN6 (102109923): dynactin subunit 6 [K10428]
* MAP1LC3A (102100510): microtubule-associated proteins 1A/1B light chain 3A [K10435]
* MAP1LC3C (102109519): microtubule-associated proteins 1A/1B light chain 3C [K10435]
* MAP1LC3B (102114441): microtubule-associated proteins 1A/1B light chain 3B [K10435]
* SEC61A2 (102101105): protein transport protein Sec61 subunit alpha isoform 2 isoform X1 [K10956]
* SEC61A1 (102110505): protein transport protein Sec61 subunit alpha isoform 1 [K10956]
* ANPEP (102109289): aminopeptidase N [K11140; EC 3.4.11.2]
* HGS (102106831): hepatocyte growth factor-regulated tyrosine kinase substrate isoform X1 [K12182]
* EEA1 (102113425): early endosome antigen 1 isoform X2 [K12478]
* NOS1 (102106809): nitric oxide synthase, brain [K13240; EC 1.14.13.39]
* VAMP2 (102113586): vesicle-associated membrane protein 2 [K13504]
* 106628996: vesicle-associated membrane protein 2 [K13504]
* VAMP3 (102113200): vesicle-associated membrane protein 3 isoform X2 [K13505]
* STX12 (102107129): syntaxin-12 [K13813]
* RILP (102114431): rab-interacting lysosomal protein [K13883]
* MARCO (102113243): macrophage receptor MARCO [K13884]
* SCARB1 (102106806): scavenger receptor class B member 1 [K13885]
* LYZ (102100687): lysozyme C [K13915; EC 3.2.1.17]
* ALB (102106765): serum albumin [K16141]
* ACTR1A (102103236): alpha-centractin [K16575]
* ACTR10 (102106317): actin-related protein 10 [K16576]
* THBS1 (102103663): thrombospondin-1 [K16857]
* ATG16L1 (102099836): autophagy-related protein 16-1 isoform X2 [K17890]
* RUBCN (102101224): run domain Beclin-1 interacting and cysteine-rich containing protein isoform X4 [K19330]
* RABGEF1 (102102826): rab5 GDP\/GTP exchange factor isoform X6 [K20131]
* OSBPL2 (102100971): oxysterol-binding protein-related protein 2 isoform X1 [K20174]
* OSBPL1A (102114213): oxysterol-binding protein-related protein 1 isoform X1 [K20174]
* VPS11 (102112582): vacuolar protein sorting-associated protein 11 homolog [K20179]
* VPS16 (102108196): vacuolar protein sorting-associated protein 16 homolog [K20180]
* VPS18 (102103243): vacuolar protein sorting-associated protein 18 homolog [K20181]
* VPS33A (102099951): vacuolar protein sorting-associated protein 33A [K20182]
* VPS39 (102106802): vam6/Vps39-like protein [K20183]
* VPS41 (102103754): vacuolar protein sorting-associated protein 41 homolog [K20184]
* MON1A (102099812): vacuolar fusion protein MON1 homolog A [K20195]
* MON1B (102103647): vacuolar fusion protein MON1 homolog B [K20195]
* UVRAG (102107604): UV radiation resistance-associated gene protein [K21249]
* CYBB (102103714): cytochrome b-245 heavy chain isoform X1 [K21421; EC 1.-.-.-]
* HVCN1 (102101462): voltage-gated hydrogen channel 1 [K22644]
* 102104068: dynamin-2-like [K23484; EC 3.6.5.5]
* 102107206: dynamin-2-like [K23484; EC 3.6.5.5]
* 102111243: dynamin-2 [K23484; EC 3.6.5.5]
* LOC102103314 (102103314): bactericidal permeability-increasing protein [K25374]
* LOC102103496 (102103496): bactericidal permeability-increasing protein [K25374]
* LOC102104768 (102104768): bactericidal permeability-increasing protein [K25374]
* 102103134: T-cell immunoglobulin and mucin domain-containing protein 4 isoform X1 [K26936]
* CCZ1 (102112806): vacuolar fusion protein CCZ1 homolog [K27045]
* GAPVD1 (102105944): GTPase-activating protein and VPS9 domain-containing protein 1 isoform X2 [K27566]
